Organism: Colletotrichum tofieldiae. Proteins placed by automatic annotation (unreviewed entries).

Sub-pathway: betaine aldehyde from choline (monooxygenase route)
Step 1 of 1: choline monooxygenase (EC 1.14.15.7). Genes: CT0861_04444 (A0A161YIX5), CT0861_09802 (A0A166M822), CT0861_03061 (A0A166Y835)
  choline + 2 reduced [2Fe-2S]-[ferredoxin] + O2 + 2 H(+) = betaine aldehyde hydrate + 2 oxidized [2Fe-2S]-[ferredoxin] + H2O [RHEA:17769]

Pathway: betaine biosynthesis via choline pathway (amine and polyamine biosynthesis) in Colletotrichum tofieldiae.
